Pathway: MAPK signaling pathway - Zootoca vivipara (common lizard)
KEGG pathway zvi04010
Organism: Zootoca vivipara (common lizard) (Eukaryotes > Animals > Reptiles > Squamata)
The steps and any description are KEGG's general ones. This genome's genes are matched to them by orthology.
Class: Environmental Information Processing > Signal transduction

The mitogen-activated protein kinase (MAPK) cascade is a highly conserved module that is involved in various cellular functions, including cell proliferation, differentiation and migration. Mammals express at least four distinctly regulated groups of MAPKs, extracellular signal-related kinases (ERK)-1/2, Jun amino-terminal kinases (JNK1/2/3), p38 proteins (p38alpha/beta/gamma/delta) and ERK5, that are activated by specific MAPKKs: MEK1/2 for ERK1/2, MKK3/6 for the p38, MKK4/7 (JNKK1/2) for the JNKs, and MEK5 for ERK5. Each MAPKK, however, can be activated by more than one MAPKKK, increasing the complexity and diversity of MAPK signalling. Presumably each MAPKKK confers responsiveness to distinct stimuli. For example, activation of ERK1/2 by growth factors depends on the MAPKKK c-Raf, but other MAPKKKs may activate ERK1/2 in response to pro-inflammatory stimuli.

[Interactions and regulation (reference wiring, genes placed by orthology)]
- Key: -> activation, -| inhibition, => induced expression, =| repressed expression, --- binding, -+- dissociation, ..> indirect effect, -/- lost interaction, ... state change.
- 3',5'-Cyclic AMP -> RAPGEF2; PRKACA/PRKACB
- RAPGEF2 -> HRAS group (HRAS, KRAS, NRAS, RRAS2, RRAS, MRAS, 118094849 [KRAS])
- HRAS group -> BRAF; RAF1; ARAF
- HRAS group is linked to MAP3K1 (relation type not given)
- ARAF -> MAP2K1; MAP2K2 (phosphorylation)
- MAP2K2 phosphorylates MAPK1/MAPK3
- MAPK1/MAPK3 --- LAMTOR3
- MAPK1/MAPK3 phosphorylates MAPT, STMN1, PLA2G4F group (PLA2G4F, PLA2G4A, 118075436 [PLA2G4], 118083493 [PLA2G4], 118083547 [PLA2G4], 118083562 [PLA2G4], 118083572 [PLA2G4], 118083582 [PLA2G4], 118083588 [PLA2G4], 118083601 [PLA2G4], 118087182 [PLA2G4], 118087251 [PLA2G4], 118094147 [PLA2G4], 118094148 [PLA2G4], 118094149 [PLA2G4]), MKNK2/MKNK1, RPS6KA2 group (RPS6KA2, RPS6KA6, RPS6KA3, RPS6KA1), ELK1, ELK4 and the complex of MYC + MAX
- LAMTOR3 --- MAP2K1; MAP2K2
- MAP2K1 phosphorylates MAPK1/MAPK3
- RPS6KA2 group phosphorylates ATF4
- MKNK2/MKNK1 phosphorylates ATF4
- RAF1 phosphorylates MAP2K1 and MAP2K2
- BRAF phosphorylates MAP2K1 and MAP2K2
- MAP3K1 phosphorylates CHUK/IKBKB/IKBKG, MAP2K4, MAP2K1 and MAP2K2
- CHUK/IKBKB/IKBKG ..> NFKB1 group (NFKB1, NFKB2, RELA, RELB)
- MAP2K4 --- MAPK8IP3; CRKL/CRK/LOC118094387; FLNA; ARRB1/ARRB2
- MAP2K4 phosphorylates MAPK9/MAPK10/MAPK8
- MAPK8IP3 --- MAP3K1
- MAPK9/MAPK10/MAPK8 --- MAPK8IP3; CRKL/CRK/LOC118094387
- MAPK9/MAPK10/MAPK8 phosphorylates JUN/FOS, JUND, ELK1 and TP53
- MAPK9/MAPK10/MAPK8 -| NFATC1; NFATC3 (phosphorylation)
- PRKACA/PRKACB phosphorylates RAP1A/RAP1B
- RAP1A/RAP1B -> BRAF
- Diacylglycerol -> PRKCA/PRKCB/PRKCG; PRKACA/PRKACB
- PRKCA/PRKCB/PRKCG phosphorylates HRAS group and RAF1
- CACNA1A group (CACNA1A, CACNA1B, CACNA1C, CACNA1D, CACNA1E, CACNA1F, CACNA1G, CACNA1H, CACNA1I, CACNA1S, CACNA2D1, CACNA2D2, CACNA2D3, CACNA2D4, CACNB1, CACNB2, CACNB3, CACNB4, CACNG1, CACNG2, CACNG3, CACNG4, CACNG5, CACNG6, CACNG7, CACNG8) is linked to RASGRF1/RASGRF2 and RASGRP1 group (RASGRP1, RASGRP2, RASGRP3, RASGRP4) via Calcium cation
- RASGRP1 group -> HRAS group
- RASGRF1/RASGRF2 -> HRAS group
- EGF group (EGF, TGFA, EREG, AREG, FGF1, FGF2, FGF10, FGF18, FGF20, FGF5, FGF16, FGF3, FGF9, FGF22, FGF4, FGF7, FGF8, FGF6, FGF19, FGF21, FGF23, NGF, BDNF, NTF3, NTF4, INS, IGF1, IGF2, PDGFA, PDGFB, PDGFC, PDGFD, CSF1, KITLG, FLT3LG, VEGFA, VEGFB, PGF, VEGFC, VEGFD, HGF, ANGPT1, ANGPT2, ANGPT4, EFNA4, EFNA1, EFNA3, EFNA5, EFNA2, GDNF, NRTN, ARTN, PSPN, 118095898 [BDNF], 118087021 [ANGPT2]) -> EGFR group (EGFR, ERBB2, ERBB3, ERBB4, FGFR1, FGFR2, FGFR3, FGFR4, NGFR, NTRK1, NTRK2, INSR, IGF1R, PDGFRA, PDGFRB, CSF1R, KIT, FLT3, FLT1, FLT4, KDR, MET, TEK, EPHA2, RET, 118078263 [FGFR3], 118091890 [NGFR], 118084151 [FLT1])
- GNA12/GNG12 -> RASA2
- RASA2 -| HRAS group
- SOS2/SOS1 --- GRB2/118082777 [GRB2]
- SOS2/SOS1 -> HRAS group
- GRB2/118082777 [GRB2] --- EGFR group
- NF1 -| HRAS group
- RASA1 -| HRAS group
- PTPRR group (PTPRR, PTPN5, PTPN7, DUSP3, 118078982 [PTPN7]) -| MAPK1/MAPK3 (dephosphorylation)
- DUSP1 group (DUSP1, DUSP4, DUSP16, DUSP7, DUSP2, DUSP8, DUSP5, DUSP6, DUSP9, DUSP10, 118075939 [DUSP10]) -| MAPK1/MAPK3 (dephosphorylation)
- HSPA8 group (HSPA8, 118075568 [HSPA1_6_8], 118075569 [HSPA1_6_8], 118088010 [HSPA1_6_8]) -| MAPK9/MAPK10/MAPK8
- PPP3CA group (PPP3CA, PPP3CB, PPP3CC, PPP3R1, 118077690 [PPP3R]) dephosphorylates NFATC1 and NFATC3
- the complex of SRF + ELK4 + ELK1 => FOS
- SRF --- ELK1; ELK4
- RAC1 group (RAC1, CDC42, RAC2, RAC3) -> MAP3K1; PAK1/PAK2
- PAK1/PAK2 phosphorylates MAP3K2/MAP3K3/118091861 [MAP3K3]
- NRK/MAP4K4 phosphorylates MAP3K1
- MAP4K3 phosphorylates MAP3K1
- MAP3K9/MAP3K10/MAP3K21 phosphorylates MAP2K7
- MAP2K7 --- MAPK8IP3
- MAP2K7 phosphorylates MAPK9/MAPK10/MAPK8
- MAP3K8 phosphorylates MAP3K14, CHUK/IKBKB/IKBKG, MAP2K1 and MAP2K2
- MAP3K14 ..> NFKB1 group
- MAP3K14 phosphorylates CHUK/IKBKB/IKBKG
- PPM1A/PPM1N -| MAP2K3; MAP2K6; MAP2K7; MAP2K4 (dephosphorylation)
- MAP2K6 phosphorylates MAPK14 group (MAPK14, MAPK13, MAPK11, MAPK12)
- MAPK14 group phosphorylates ATF2, ELK1, TP53, ELK4, DDIT3, MAX, MEF2C, MAPKAPK5, MAPKAPK2/MAPKAPK3, RPS6KA5/RPS6KA4 and CDC25B
- RPS6KA5/RPS6KA4 phosphorylates ATF4
- MAPKAPK2/MAPKAPK3 phosphorylates HSPB1 and ATF4
- MAPKAPK5 phosphorylates HSPB1
- MAP2K3 phosphorylates MAPK14 group
- MAPK8IP1/MAPK8IP2 --- MAPK9/MAPK10/MAPK8; MAP2K7; MAP3K11; MAP4K1
- MAP4K1 phosphorylates MAP3K11
- MAP3K11 --- MAPK8IP3
- MAP3K11 phosphorylates MAP2K7
- DUSP4 group (DUSP4, DUSP16, DUSP7, DUSP2, DUSP8, DUSP5, DUSP9, DUSP10, 118075939 [DUSP10]) -| MAPK9/MAPK10/MAPK8; MAPK14 group (dephosphorylation)
- MECOM -| MAPK9/MAPK10/MAPK8
- TNF -> 118097922 [TNFRSF1A]
- 118097922 [TNFRSF1A] is linked to TRADD (relation type not given)
- TRADD -> TRAF2/118076102 [TRAF2]/118078499 [TRAF2]
- TRADD -> CASP3 (indirect effect)
- CASP3 -> STK4/STK3; PAK1/PAK2; MAP3K1
- TRAF2/118076102 [TRAF2]/118078499 [TRAF2] -> MAP4K2; MAP3K5; MAP3K1; TAB1
- TAB1 -> MAP3K7
- MAP3K7 phosphorylates MAP3K14, CHUK/IKBKB/IKBKG, MAP2K3, MAP2K6 and NLK/118095230 [NLK]
- MAP3K5 phosphorylates MAP2K3 and MAP2K6
- IL1B/118086854 [IL1B] -> IL1R1/IL1RAP
- IL1R1/IL1RAP -> MYD88
- MYD88 -> IRAK1/IRAK4
- IRAK1/IRAK4 -> TRAF6 (indirect effect)
- TRAF6 --- TAB1
- FASLG -> FAS
- FAS -> DAXX
- DAXX -> MAP3K5
- TGFB1 group (TGFB1, TGFB2, TGFB3, 118076237 [TGFB2]) -> TGFBR2/TGFBR1/118091951 [TGFBR2]
- TGFBR2/TGFBR1/118091951 [TGFBR2] -> DAXX
- MAP3K12/MAP3K13 phosphorylates MAP2K7
- MAP3K20 phosphorylates MAP2K7
- MAP3K6 phosphorylates MAP2K3 and MAP2K6
- AKT1/AKT3/AKT2 -| MAP3K5; MAP2K4 (phosphorylation)
- PTPRR group -| MAPK9/MAPK10/MAPK8; MAPK14 group (dephosphorylation)
- GADD45G/GADD45B/GADD45A -> MAP3K4
- MAP3K4 -> MAP2K3; MAP2K6 (phosphorylation)
- TAB2 --- TRAF6
- TAB2 -> MAP3K7
- ECSIT --- TRAF6
- TAOK3/TAOK2/TAOK1 -> MAP2K3; MAP2K6 (phosphorylation)
- PPM1B -| MAP3K7 (dephosphorylation)
- PPP5C -| MAP3K5 (dephosphorylation)
- MAP2K5 phosphorylates MAPK7
- MAPK7 phosphorylates NR4A1

[Genes]
- DUSP9 (118075207): dual specificity protein phosphatase 9 [K18498; EC 3.1.3.16, 3.1.3.48]
- FLNA (118075210): filamin-A isoform X1 [K04437]
- ECSIT (118075247): evolutionarily conserved signaling intermediate in Toll pathway, mitochondrial [K04405]
- PSPN (118075337): persephin [K25416]
- DUSP4 (118075358): dual specificity protein phosphatase 4 [K04459; EC 3.1.3.16, 3.1.3.48]
- SOS2 (118075410): son of sevenless homolog 2 [K03099]
- 118075436: cytosolic phospholipase A2 epsilon-like [K16342; EC 3.1.1.4]
- ELK1 (118075494): ETS domain-containing protein Elk-1 isoform X1 [K04375]
- 118075568: heat shock 70 kDa protein-like [K03283]
- 118075569: heat shock 70 kDa protein II-like [K03283]
- RELA (118075687): transcription factor p65 [K04735]
- MAPK1 (118075832): mitogen-activated protein kinase 1 [K04371; EC 2.7.11.24]
- MAP4K2 (118075897): mitogen-activated protein kinase kinase kinase kinase 2 [K04414; EC 2.7.11.1]
- 118075939: dual specificity protein phosphatase 10-like [K20216; EC 3.1.3.16, 3.1.3.48]
- EFNA4 (118076085): ephrin-A4 [K05462]
- 118076102: TNF receptor-associated factor 1-like [K03173; EC 2.3.2.27]
- TNF (118076151): tumor necrosis factor [K03156]
- 118076237: transforming growth factor beta-2 [K13376]
- RASGRP2 (118076297): RAS guanyl-releasing protein 2 isoform X1 [K12361]
- EFNA1 (118076306): ephrin-A1 [K05462]
- EFNA3 (118076307): ephrin-A3 isoform X1 [K05462]
- VEGFB (118076311): vascular endothelial growth factor B [K16858]
- CRKL (118076480): crk-like protein [K04438]
- RPS6KA4 (118076516): ribosomal protein S6 kinase alpha-4 [K16510; EC 2.7.11.1]
- MAP3K11 (118076522): mitogen-activated protein kinase kinase kinase 11 [K04419; EC 2.7.11.25]
- TAOK3 (118076532): serine/threonine-protein kinase TAO3 isoform X1 [K04429; EC 2.7.11.1]
- RASA1 (118076691): ras GTPase-activating protein 1 [K04352]
- NTRK2 (118076712): BDNF/NT-3 growth factors receptor isoform X1 [K04360; EC 2.7.10.1]
- RASGRF2 (118076765): ras-specific guanine nucleotide-releasing factor 2 isoform X1 [K12326]
- MEF2C (118076788): myocyte-specific enhancer factor 2C isoform X1 [K04454]
- EFNA5 (118076813): ephrin-A5 isoform X1 [K05462]
- GADD45G (118076992): growth arrest and DNA damage-inducible protein GADD45 gamma [K04402]
- MAP3K12 (118077087): mitogen-activated protein kinase kinase kinase 12 [K04423; EC 2.7.11.25]
- FGF10 (118077090): fibroblast growth factor 10 [K04358]
- GDNF (118077295): glial cell line-derived neurotrophic factor isoform X1 [K05452]
- MAP3K1 (118077342): mitogen-activated protein kinase kinase kinase 1 isoform X1 [K04416; EC 2.7.11.25]
- CACNB3 (118077483): voltage-dependent L-type calcium channel subunit beta-3 isoform X1 [K04864]
- TRAF2 (118077655): TNF receptor-associated factor 2-like [K03173; EC 2.3.2.27]
- EGFR (118077665): epidermal growth factor receptor isoform X1 [K04361; EC 2.7.10.1]
- 118077690: serine/threonine-protein phosphatase 2B regulatory subunit [K06268]
- DAXX (118078041): death domain-associated protein 6 [K02308]
- RPS6KA5 (118078177): ribosomal protein S6 kinase alpha-5 isoform X1 [K04445; EC 2.7.11.1]
- 118078263: vascular endothelial growth factor receptor 2-like [K05094; EC 2.7.10.1]
- FASLG (118078298): tumor necrosis factor ligand superfamily member 6 isoform X1 [K04389]
- DUSP16 (118078403): dual specificity protein phosphatase 16 [K04459; EC 3.1.3.16, 3.1.3.48]
- 118078499: TNF receptor-associated factor 2-like isoform X1 [K03173; EC 2.3.2.27]
- DDIT3 (118078524): LOW QUALITY PROTEIN: DNA damage-inducible transcript 3 protein [K04452]
- IKBKG (118078861): NF-kappa-B essential modulator isoform X1 [K07210]
- 118078982: tyrosine-protein phosphatase non-receptor type 7-like isoform X1 [K18019; EC 3.1.3.48]
- NR4A1 (118079324): nuclear receptor subfamily 4 group A member 1 isoform X1 [K04465]
- CDC25B (118079501): M-phase inducer phosphatase 2 isoform X1 [K05866; EC 3.1.3.48]
- ERBB3 (118079615): receptor tyrosine-protein kinase erbB-3 [K05084; EC 2.7.10.1]
- CACNG4 (118079636): voltage-dependent calcium channel gamma-4 subunit [K04869]
- CACNG1 (118079637): voltage-dependent calcium channel gamma-1 subunit [K04866]
- CACNG5 (118079638): voltage-dependent calcium channel gamma-5 subunit isoform X1 [K04870]
- PRKCA (118079639): protein kinase C alpha type isoform X1 [K02677; EC 2.7.11.13]
- MAP2K6 (118079658): dual specificity mitogen-activated protein kinase kinase 6 isoform X1 [K04433; EC 2.7.12.2]
- PPM1A (118079705): protein phosphatase 1A [K04457; EC 3.1.3.16]
- RAC3 (118079760): ras-related C3 botulinum toxin substrate 3 [K07861]
- CACNA1G (118079785): voltage-dependent T-type calcium channel subunit alpha-1G isoform X1 [K04854]
- GRB2 (118079827): growth factor receptor-bound protein 2 [K04364]
- MAP2K4 (118079904): dual specificity mitogen-activated protein kinase kinase 4 isoform X1 [K04430; EC 2.7.12.2]
- PRKACA (118079980): cAMP-dependent protein kinase catalytic subunit alpha isoform X1 [K04345; EC 2.7.11.11]
- MAP2K7 (118079984): dual specificity mitogen-activated protein kinase kinase 7 isoform X1 [K04431; EC 2.7.12.2]
- AKT1 (118079987): RAC-alpha serine/threonine-protein kinase isoform X1 [K04456; EC 2.7.11.1]
- CACNA1A (118079990): voltage-dependent P/Q-type calcium channel subunit alpha-1A isoform X1 [K04344]
- DUSP1 (118080296): dual specificity protein phosphatase 1 [K21278; EC 3.1.3.16, 3.1.3.48]
- FGF1 (118080327): fibroblast growth factor 1 [K18496]
- MAPK9 (118080395): mitogen-activated protein kinase 9 isoform X1 [K04440; EC 2.7.11.24]
- FLT4 (118080415): vascular endothelial growth factor receptor 3 [K05097; EC 2.7.10.1]
- CSF1R (118080418): macrophage colony-stimulating factor 1 receptor [K05090; EC 2.7.10.1]
- PDGFRB (118080419): platelet-derived growth factor receptor beta [K05089; EC 2.7.10.1]
- FGFR4 (118080501): fibroblast growth factor receptor 4 isoform X1 [K05095; EC 2.7.10.1]
- CACNA2D2 (118080594): voltage-dependent calcium channel subunit alpha-2/delta-2 [K04859]
- MAPKAPK3 (118080598): MAP kinase-activated protein kinase 3 [K04444; EC 2.7.11.1]
- DUSP7 (118080623): dual specificity protein phosphatase 7 [K04459; EC 3.1.3.16, 3.1.3.48]
- RAF1 (118080671): RAF proto-oncogene serine/threonine-protein kinase isoform X1 [K04366; EC 2.7.11.1]
- CACNA1D (118080704): voltage-dependent L-type calcium channel subunit alpha-1D [K04851]
- CACNA2D3 (118080709): voltage-dependent calcium channel subunit alpha-2/delta-3 isoform X1 [K04860]
- TGFB3 (118081749): transforming growth factor beta-3 proprotein [K13377]
- VEGFA (118081774): vascular endothelial growth factor A isoform X1 [K05448]
- RASGRP3 (118081795): ras guanyl-releasing protein 3 isoform X1 [K12362]
- FOS (118081801): proto-oncogene c-Fos [K04379]
- AKT3 (118081845): RAC-gamma serine/threonine-protein kinase isoform X1 [K04456; EC 2.7.11.1]
- PGF (118081879): placenta growth factor [K16859]
- MAP3K21 (118081881): mitogen-activated protein kinase kinase kinase 21 isoform X1 [K17534; EC 2.7.11.25]
- RPS6KA2 (118081939): ribosomal protein S6 kinase alpha-2 [K04373; EC 2.7.11.1]
- MAP3K4 (118081954): mitogen-activated protein kinase kinase kinase 4 isoform X1 [K04428; EC 2.7.11.25]
- TAB2 (118082025): TGF-beta-activated kinase 1 and MAP3K7-binding protein 2 isoform X1 [K04404]
- MAP3K5 (118082069): mitogen-activated protein kinase kinase kinase 5 isoform X1 [K04426; EC 2.7.11.25]
- MAP3K7 (118082247): mitogen-activated protein kinase kinase kinase 7 [K04427; EC 2.7.11.25]
- ANGPT2 (118082440): angiopoietin-2 [K05466]
- FGF18 (118082516): LOW QUALITY PROTEIN: fibroblast growth factor 18 [K04358]
- PPP3R1 (118082582): calcineurin subunit B type 1 isoform X1 [K06268]
- 118082777: growth factor receptor-bound protein 2 [K04364]
- RASGRP1 (118082795): RAS guanyl-releasing protein 1 isoform X1 [K04350]
- MAP4K3 (118083027): mitogen-activated protein kinase kinase kinase kinase 3 isoform X1 [K04406; EC 2.7.11.1]
- SOS1 (118083028): son of sevenless homolog 1 [K03099]
- SRF (118083086): serum response factor isoform X1 [K04378]
- PPM1B (118083106): protein phosphatase 1B isoform X1 [K04461; EC 3.1.3.16]
- TGFB2 (118083182): transforming growth factor beta-2 proprotein isoform X1 [K13376]
- DUSP10 (118083197): dual specificity protein phosphatase 10 [K20216; EC 3.1.3.16, 3.1.3.48]
- RAPGEF2 (118083321): rap guanine nucleotide exchange factor 2 isoform X1 [K08018]
- PDGFC (118083339): platelet-derived growth factor C [K05450]
- NFKB1 (118083370): nuclear factor NF-kappa-B p105 subunit [K02580]
- CASP3 (118083396): caspase-3 isoform X1 [K02187; EC 3.4.22.56]
- VEGFC (118083408): vascular endothelial growth factor C isoform X1 [K05449]
- 118083493: cytosolic phospholipase A2 beta-like isoform X1 [K16342; EC 3.1.1.4]
- LAMTOR3 (118083513): ragulator complex protein LAMTOR3 [K04370]
- FGF2 (118083517): fibroblast growth factor 2 [K18497]
- 118083547: cytosolic phospholipase A2 beta-like isoform X1 [K16342; EC 3.1.1.4]
- 118083562: cytosolic phospholipase A2 epsilon-like [K16342; EC 3.1.1.4]
- 118083572: cytosolic phospholipase A2 epsilon-like isoform X1 [K16342; EC 3.1.1.4]
- PDGFRA (118083576): platelet-derived growth factor receptor alpha isoform X1 [K04363; EC 2.7.10.1]
- 118083582: cytosolic phospholipase A2 epsilon-like [K16342; EC 3.1.1.4]
- 118083588: cytosolic phospholipase A2 epsilon-like isoform X1 [K16342; EC 3.1.1.4]
- PPP3CA (118083590): serine/threonine-protein phosphatase 2B catalytic subunit alpha isoform isoform X1 [K04348; EC 3.1.3.16]
- 118083601: cytosolic phospholipase A2 epsilon-like [K16342; EC 3.1.1.4]
- PLA2G4F (118083607): LOW QUALITY PROTEIN: cytosolic phospholipase A2 zeta [K16342; EC 3.1.1.4]
- EGF (118083713): pro-epidermal growth factor [K04357]
- KDR (118083754): vascular endothelial growth factor receptor 2 [K05098; EC 2.7.10.1]
- CACNA1B (118083834): voltage-dependent N-type calcium channel subunit alpha-1B isoform X1 [K04849]
- KIT (118083927): mast/stem cell growth factor receptor Kit isoform X1 [K05091; EC 2.7.10.1]
- MAP3K9 (118083971): mitogen-activated protein kinase kinase kinase 9 [K04417; EC 2.7.11.25]
- NRK (118084047): nik-related protein kinase [K04407; EC 2.7.11.1]
- FGF20 (118084069): fibroblast growth factor 20 [K04358]
- MAPK10 (118084127): mitogen-activated protein kinase 10 [K04440; EC 2.7.11.24]
- FGF5 (118084130): fibroblast growth factor 5 [K04358]
- 118084151: vascular endothelial growth factor receptor kdr-like isoform X1 [K05096; EC 2.7.10.1]
- FGF16 (118084180): fibroblast growth factor 16 isoform X1 [K04358]
- RPS6KA6 (118084391): ribosomal protein S6 kinase alpha-6 isoform X1 [K04373; EC 2.7.11.1]
- FLT1 (118084634): vascular endothelial growth factor receptor 1 isoform X1 [K05096; EC 2.7.10.1]
- RPS6KA3 (118084843): ribosomal protein S6 kinase alpha-3 isoform X1 [K04373; EC 2.7.11.1]
- PAK1 (118084973): serine/threonine-protein kinase PAK 1 [K04409; EC 2.7.11.1]
- IL1R1 (118084996): interleukin-1 receptor type 1-like isoform X1 [K04386]
- FGF3 (118085080): fibroblast growth factor 3 [K04358]
- ARRB1 (118085083): beta-arrestin [K04439]
- PDGFD (118085232): platelet-derived growth factor D [K05450]
- MAPK8IP1 (118085249): C-Jun-amino-terminal kinase-interacting protein 1 isoform X1 [K04434]
- VEGFD (118085281): vascular endothelial growth factor D [K05449]
- MAP4K4 (118085511): mitogen-activated protein kinase kinase kinase kinase 4 isoform X1 [K04407; EC 2.7.11.1]
- FLT3 (118085540): receptor-type tyrosine-protein kinase FLT3 isoform X1 [K05092; EC 2.7.10.1]
- FGF9 (118085775): fibroblast growth factor 9 [K04358]
- INSR (118085901): insulin receptor [K04527; EC 2.7.10.1]
- FGF19 (118085950): fibroblast growth factor 19 [K22603]
- IKBKB (118085966): inhibitor of nuclear factor kappa-B kinase subunit beta isoform X1 [K07209; EC 2.7.11.10]
- PPM1N (118085969): probable protein phosphatase 1N [K04457; EC 3.1.3.16]
- MAPKAPK5 (118085986): MAP kinase-activated protein kinase 5 isoform X1 [K04442; EC 2.7.11.1]
- MAP3K10 (118086153): mitogen-activated protein kinase kinase kinase 10 [K04418; EC 2.7.11.25]
- BDNF (118086319): brain-derived neurotrophic factor isoform X1 [K04355]
- NFATC3 (118086362): nuclear factor of activated T-cells, cytoplasmic 3 [K17333]
- RASGRP4 (118086488): RAS guanyl-releasing protein 4 isoform X1 [K12363]
- STMN1 (118086555): stathmin isoform X1 [K04381]
- EPHA2 (118086581): ephrin type-A receptor 2 isoform X1 [K05103; EC 2.7.10.1]
- MAP2K2 (118086608): dual specificity mitogen-activated protein kinase kinase 2 isoform X1 [K04369; EC 2.7.12.2]
- TGFB1 (118086683): transforming growth factor beta-1 proprotein [K13375]
- 118086854: interleukin 1 beta [K04519]
- CDC42 (118086883): cell division control protein 42 homolog isoform X1 [K04393]
- MAP4K1 (118086896): mitogen-activated protein kinase kinase kinase kinase 1 isoform X1 [K04408; EC 2.7.11.1]
- 118087021: angiopoietin 2 [K05466]
- MKNK2 (118087118): MAP kinase-interacting serine/threonine-protein kinase 2 [K04372; EC 2.7.11.1]
- AKT2 (118087137): RAC-beta serine/threonine-protein kinase [K04456; EC 2.7.11.1]
- TRADD (118087169): tumor necrosis factor receptor type 1-associated DEATH domain protein isoform X1 [K03171]
- PPP5C (118087171): serine\/threonine-protein phosphatase 5 [K04460; EC 3.1.3.16]
- 118087182: cytosolic phospholipase A2 epsilon-like [K16342; EC 3.1.1.4]
- 118087251: cytosolic phospholipase A2 delta-like [K16342; EC 3.1.1.4]
- RRAS2 (118087289): ras-related protein R-Ras2 isoform X1 [K07830]
- IL1B (118087328): interleukin-1 beta [K04519]
- TGFA (118087372): protransforming growth factor alpha isoform X1 [K08774]
- RELB (118087476): transcription factor RelB isoform X1 [K09253]
- MAP3K6 (118087532): mitogen-activated protein kinase kinase kinase 6 isoform X1 [K04425; EC 2.7.11.25]
- DUSP2 (118087734): dual specificity protein phosphatase 2 [K04459; EC 3.1.3.16, 3.1.3.48]
- FGF22 (118087771): fibroblast growth factor 22 [K04358]
- EFNA2 (118087777): ephrin-A2 [K05462]
- GADD45B (118087829): growth arrest and DNA damage-inducible protein GADD45 beta [K04402]
- JUND (118087859): transcription factor jun-D [K04449]
- IGF2 (118087959): insulin-like growth factor II [K13769]
- NRTN (118087977): neurturin isoform X1 [K25414]
- RPS6KA1 (118087979): ribosomal protein S6 kinase alpha-1 isoform X1 [K04373; EC 2.7.11.1]
- 118088010: heat shock cognate 71 kDa protein-like isoform X1 [K03283]
- MAPK14 (118088107): mitogen-activated protein kinase 14 isoform X1 [K04441; EC 2.7.11.24]
- FGF4 (118088152): fibroblast growth factor 4 [K04358]
- MAPKAPK2 (118088174): MAP kinase-activated protein kinase 2 [K04443; EC 2.7.11.1]
- PRKACB (118088233): cAMP-dependent protein kinase catalytic subunit beta isoform X1 [K04345; EC 2.7.11.11]
- GADD45A (118088249): growth arrest and DNA damage-inducible protein GADD45 alpha [K04402]
- GNG12 (118088250): guanine nucleotide-binding protein G(I)/G(S)/G(O) subunit gamma-12 [K04347]
- DUSP8 (118088252): dual specificity protein phosphatase 8 [K04459; EC 3.1.3.16, 3.1.3.48]
- PTPN7 (118088479): tyrosine-protein phosphatase non-receptor type 7 [K18019; EC 3.1.3.48]
- STK4 (118088497): serine/threonine-protein kinase 4 [K04411]
- CACNA1S (118088554): voltage-dependent L-type calcium channel subunit alpha-1S isoform X1 [K04857]
- PLA2G4A (118088567): cytosolic phospholipase A2 isoform X1 [K16342; EC 3.1.1.4]
- HRAS (118088586): GTPase HRas [K02833]
- MKNK1 (118088633): MAP kinase-interacting serine/threonine-protein kinase 1 isoform X1 [K04372; EC 2.7.11.1]
- CACNA1E (118088787): voltage-dependent R-type calcium channel subunit alpha-1E [K04852]
- MAPK13 (118088847): mitogen-activated protein kinase 13 isoform X1 [K04441; EC 2.7.11.24]
- CSF1 (118088941): macrophage colony-stimulating factor 1 [K05453]
- NGF (118089037): beta-nerve growth factor [K02582]
- JUN (118089100): transcription factor AP-1 [K04448]
- NRAS (118089245): GTPase NRas [K07828]
- INS (118089274): insulin [K04526]
- ANGPT4 (118089344): angiopoietin-4 [K05467]
- RAP1A (118089490): ras-related protein Rap-1A [K04353]
- ELK4 (118089529): ETS domain-containing protein Elk-4 isoform X1 [K04376]
- ARTN (118089565): artemin [K25415]
- TRAF6 (118089981): TNF receptor-associated factor 6 [K03175; EC 2.3.2.27]
- ANGPT1 (118090045): angiopoietin-1 [K05465]
- MYC (118090392): myc proto-oncogene protein [K04377]
- MAX (118090400): protein max isoform X1 [K04453]
- STK3 (118090424): serine/threonine-protein kinase 3 isoform X1 [K04412]
- NFATC1 (118090569): nuclear factor of activated T-cells, cytoplasmic 1 isoform X1 [K04446]
- BRAF (118090617): serine/threonine-protein kinase B-raf isoform X1 [K04365; EC 2.7.11.1]
- RAP1B (118090625): ras-related protein Rap-1b [K07836]
- KRAS (118090655): GTPase KRas isoform X1 [K07827]
- MET (118090716): hepatocyte growth factor receptor [K05099; EC 2.7.10.1]
- MAPK11 (118090805): mitogen-activated protein kinase 11 isoform X1 [K04441; EC 2.7.11.24]
- ATF4 (118090901): cyclic AMP-dependent transcription factor ATF-4 [K04374]
- TAB1 (118090907): TGF-beta-activated kinase 1 and MAP3K7-binding protein 1 isoform X1 [K04403]
- CACNA2D1 (118090918): voltage-dependent calcium channel subunit alpha-2/delta-1 isoform X1 [K04858]
- CACNA1C (118090932): voltage-dependent L-type calcium channel subunit alpha-1C isoform X1 [K04850]
- KITLG (118090963): kit ligand isoform X1 [K05461]
- PDGFB (118090974): platelet-derived growth factor subunit B isoform X1 [K17386]
- PTPRR (118091017): receptor-type tyrosine-protein phosphatase R [K04458; EC 3.1.3.48]
- MAPK12 (118091073): mitogen-activated protein kinase 12 isoform X1 [K04441; EC 2.7.11.24]
- CACNA2D4 (118091179): voltage-dependent calcium channel subunit alpha-2/delta-4 [K04861]
- IRAK4 (118091266): interleukin-1 receptor-associated kinase 4 isoform X1 [K04733; EC 2.7.11.1]
- RAC2 (118091269): ras-related C3 botulinum toxin substrate 2 [K07860]
- CACNG2 (118091282): voltage-dependent calcium channel gamma-2 subunit [K04867]
- HGF (118091334): hepatocyte growth factor isoform X1 [K05460]
- CACNA1I (118091357): voltage-dependent T-type calcium channel subunit alpha-1I [K04856]
- MAP3K2 (118091365): mitogen-activated protein kinase kinase kinase 2 [K04420; EC 2.7.11.25]
- DUSP6 (118091391): dual specificity protein phosphatase 6 [K21946; EC 3.1.3.16, 3.1.3.48]
- IGF1 (118091403): insulin-like growth factor I isoform X1 [K05459]
- MRAS (118091508): ras-related protein M-Ras [K07831]
- MAPK8IP2 (118091571): C-Jun-amino-terminal kinase-interacting protein 2 [K04435]
- 118091861: mitogen-activated protein kinase kinase kinase 3-like [K04421; EC 2.7.11.25]
- 118091890: tumor necrosis factor receptor superfamily member 16-like [K02583]
- 118091951: TGF-beta receptor type-2-like isoform X1 [K04388; EC 2.7.11.30]
- MAP3K8 (118091971): mitogen-activated protein kinase kinase kinase 8 isoform X1 [K04415; EC 2.7.11.25]
- CACNB2 (118092114): voltage-dependent L-type calcium channel subunit beta-2 isoform X1 [K04863]
- MYD88 (118092232): myeloid differentiation primary response protein MyD88 [K04729]
- TGFBR2 (118092373): TGF-beta receptor type-2 [K04388; EC 2.7.11.30]
- PDGFA (118092483): platelet-derived growth factor subunit A isoform X1 [K04359]
- CACNA1H (118092541): voltage-dependent T-type calcium channel subunit alpha-1H [K04855]
- PRKCB (118092573): protein kinase C beta type isoform X1 [K19662; EC 2.7.11.13]
- MAPK8IP3 (118092590): C-Jun-amino-terminal kinase-interacting protein 3 isoform X1 [K04436]
- RAC1 (118092637): ras-related C3 botulinum toxin substrate 1 isoform X1 [K04392]
- GNA12 (118092639): guanine nucleotide-binding protein subunit alpha-12 [K04346]
- IGF1R (118092682): insulin-like growth factor 1 receptor [K05087; EC 2.7.10.1]
- MAP2K3 (118092693): dual specificity mitogen-activated protein kinase kinase 3 isoform X1 [K04432; EC 2.7.12.2]
- MAP2K1 (118092724): dual specificity mitogen-activated protein kinase kinase 1 [K04368; EC 2.7.12.2]
- RASGRF1 (118092785): ras-specific guanine nucleotide-releasing factor 1 [K04349]
- CACNG3 (118092919): voltage-dependent calcium channel gamma-3 subunit [K04868]
- CACNB4 (118092935): voltage-dependent L-type calcium channel subunit beta-4 [K04865]
- PTPN5 (118092954): tyrosine-protein phosphatase non-receptor type 5 [K18018; EC 3.1.3.48]
- FGF7 (118092994): fibroblast growth factor 7 [K04358]
- MAP2K5 (118093285): dual specificity mitogen-activated protein kinase kinase 5 isoform X1 [K04463; EC 2.7.12.2]
- PAK2 (118093405): serine/threonine-protein kinase PAK 2 [K04410; EC 2.7.11.1]
- MAP3K13 (118093425): mitogen-activated protein kinase kinase kinase 13 isoform X1 [K04422; EC 2.7.11.25]
- RASA2 (118093483): ras GTPase-activating protein 2 isoform X1 [K08053]
- DUSP5 (118093520): dual specificity protein phosphatase 5 [K04459; EC 3.1.3.16, 3.1.3.48]
- MECOM (118093525): histone-lysine N-methyltransferase MECOM isoform X1 [K04462; EC 2.1.1.367]
- IL1RAP (118093688): interleukin-1 receptor accessory protein isoform X1 [K04723]
- FGF8 (118093802): fibroblast growth factor 8 [K04358]
- MAPK7 (118094142): mitogen-activated protein kinase 7 [K04464; EC 2.7.11.24]
- 118094147: cytosolic phospholipase A2 gamma-like isoform X1 [K16342; EC 3.1.1.4]
- 118094148: cytosolic phospholipase A2 gamma-like isoform X1 [K16342; EC 3.1.1.4]
- 118094149: cytosolic phospholipase A2 gamma-like [K16342; EC 3.1.1.4]
- FLT3LG (118094183): fms-related tyrosine kinase 3 ligand [K05454]
- TAOK2 (118094194): serine/threonine-protein kinase TAO2 isoform X1 [K04429; EC 2.7.11.1]
- ERBB2 (118094199): receptor tyrosine-protein kinase erbB-2 [K05083; EC 2.7.10.1]
- RRAS (118094231): ras-related protein R-Ras [K07830]
- MAP3K3 (118094234): mitogen-activated protein kinase kinase kinase 3 [K04421; EC 2.7.11.25]
- LOC118094387 (118094387): C-crk adapter molecule crk [K04438]
- CACNB1 (118094447): voltage-dependent L-type calcium channel subunit beta-1 isoform X1 [K04862]
- ATF2 (118094461): cyclic AMP-dependent transcription factor ATF-2 isoform X1 [K04450]
- MAPT (118094470): microtubule-associated protein tau isoform X1 [K04380]
- NTRK1 (118094598): high affinity nerve growth factor receptor isoform X1 [K03176; EC 2.7.10.1]
- MAP3K20 (118094616): mitogen-activated protein kinase kinase kinase 20 isoform X1 [K04424; EC 2.7.11.25]
- TGFBR1 (118094733): TGF-beta receptor type-1 isoform X1 [K04674; EC 2.7.11.30]
- ARRB2 (118094736): beta-arrestin-2 isoform X1 [K04439]
- DUSP3 (118094741): dual specificity protein phosphatase 3 [K17614; EC 3.1.3.16, 3.1.3.48]
- MAPK3 (118094794): mitogen-activated protein kinase 3 [K04371; EC 2.7.11.24]
- MAP3K14 (118094799): mitogen-activated protein kinase kinase kinase 14 isoform X1 [K04466; EC 2.7.11.25]
- 118094849: GTPase KRas [K07827]
- TP53 (118094938): cellular tumor antigen p53 isoform X1 [K04451]
- PRKCG (118094978): protein kinase C gamma type [K19663; EC 2.7.11.13]
- NGFR (118095060): tumor necrosis factor receptor superfamily member 16 isoform X1 [K02583]
- EREG (118095128): proepiregulin [K09784]
- FGF21 (118095173): fibroblast growth factor 21 [K22429]
- NTF4 (118095178): neurotrophin-4 [K12457]
- CACNG8 (118095188): voltage-dependent calcium channel gamma-8 subunit [K04873]
- 118095230: serine\/threonine-protein kinase NLK2-like [K04468; EC 2.7.11.24]
- CACNG6 (118095321): voltage-dependent calcium channel gamma-6 subunit [K04871]
- AREG (118095827): amphiregulin [K09782]
- 118095898: brain-derived neurotrophic factor [K04355]
- CACNG7 (118095909): voltage-dependent calcium channel gamma-7 subunit [K04872]
- NFKB2 (118096151): nuclear factor NF-kappa-B p100 subunit isoform X1 [K04469]
- PPP3CB (118096206): serine/threonine-protein phosphatase 2B catalytic subunit beta isoform isoform X1 [K04348; EC 3.1.3.16]
- CHUK (118096210): inhibitor of nuclear factor kappa-B kinase subunit alpha [K04467; EC 2.7.11.10]
- MAPK8 (118096231): mitogen-activated protein kinase 8 isoform X1 [K04440; EC 2.7.11.24]
- NTF3 (118096297): neurotrophin-3 isoform X1 [K04356]
- FGF6 (118096313): fibroblast growth factor 6 [K04358]
- FGF23 (118096328): LOW QUALITY PROTEIN: fibroblast growth factor 23 [K22428]
- FGFR2 (118096357): fibroblast growth factor receptor 2 isoform X1 [K05093; EC 2.7.10.1]
- RET (118096361): proto-oncogene tyrosine-protein kinase receptor Ret isoform X1 [K05126; EC 2.7.10.1]
- FGFR3 (118096480): fibroblast growth factor receptor 3 isoform X1 [K05094; EC 2.7.10.1]
- FAS (118096518): tumor necrosis factor receptor superfamily member 6 isoform X1 [K04390]
- HSPA8 (118096699): heat shock cognate 71 kDa protein [K03283]
- ERBB4 (118096713): receptor tyrosine-protein kinase erbB-4 isoform X1 [K05085; EC 2.7.10.1]
- NLK (118096717): serine/threonine-protein kinase NLK [K04468; EC 2.7.11.24]
- CRK (118096728): adapter molecule crk isoform X1 [K04438]
- TAOK1 (118096839): serine/threonine-protein kinase TAO1 isoform X1 [K04429; EC 2.7.11.1]
- NF1 (118096895): neurofibromin isoform X1 [K08052]
- PPP3CC (118097100): serine/threonine-protein phosphatase 2B catalytic subunit gamma isoform isoform X1 [K04348; EC 3.1.3.16]
- FGFR1 (118097182): fibroblast growth factor receptor 1 isoform X1 [K04362; EC 2.7.10.1]
- HSPB1 (118097183): heat shock protein beta-1 [K04455]
- CACNA1F (118097569): voltage-dependent L-type calcium channel subunit alpha-1F [K04853]
- ARAF (118097605): serine/threonine-protein kinase A-Raf isoform X1 [K08845; EC 2.7.11.1]
- IRAK1 (118097632): interleukin-1 receptor-associated kinase 1 isoform X1 [K04730; EC 2.7.11.1]
- TEK (118097807): angiopoietin-1 receptor isoform X1 [K05121; EC 2.7.10.1]
- 118097922: tumor necrosis factor receptor superfamily member 1A-like [K03158]

[Compounds on the reference map, across all species]
Calcium cation; Diacylglycerol; Lipopolysaccharide; 3',5'-Cyclic AMP; D-myo-Inositol 1,4,5-trisphosphate

[Diseases]
- Short-rib thoracic dysplasia (H02157)

[Related pathways]
- Phosphatidylinositol signaling system; Cell cycle; p53 signaling pathway; Apoptosis; Wnt signaling pathway
